Organism: Zea mays Ky21
Source: MaizeGDB_E2P2_Ky21 E2P2 pathway table (computationally predicted pathway/genome database)

Reaction steps:
1. butan-1-ol + acetyl-CoA => butyl acetate + coenzyme A (EC 2.3.1.84)
   enzyme: alcohol O-acetyltransferase, encoded by Zm00031ab026760, Zm00031ab073740, Zm00031ab281690, Zm00031ab391470, Zm00031ab421460, Zm00031ab421470, Zm00031ab448340
2. benzyl alcohol + benzoyl-CoA => benzyl benzoate + coenzyme A (EC 2.3.1.196)
   enzyme: benzyl alcohol O-benzoyltransferase, encoded by Zm00031ab026250, Zm00031ab026810, Zm00031ab045980, Zm00031ab091870, Zm00031ab116950, Zm00031ab173300, Zm00031ab182840, Zm00031ab236910, Zm00031ab287890, Zm00031ab394160, Zm00031ab402330, Zm00031ab402360
3. benzoyl-CoA + butan-1-ol => butyl benzoate + coenzyme A (EC 2.3.1.84)
   no enzyme is linked to this step in the database
4. propanoyl-CoA + butan-1-ol => butyl propanoate + coenzyme A (EC 2.3.1.84)
   no enzyme is linked to this step in the database
5. acetyl-CoA + propan-1-ol => propyl acetate + coenzyme A (EC 2.3.1.84)
   no enzyme is linked to this step in the database
6. propanoyl-CoA + ethanol => ethyl propanoate + coenzyme A (EC 2.3.1.84)
   no enzyme is linked to this step in the database
7. benzoyl-CoA + propan-1-ol => propyl benzoate + coenzyme A (EC 2.3.1.84)
   no enzyme is linked to this step in the database

Genes (19): Zm00031ab026760, Zm00031ab073740, Zm00031ab281690, Zm00031ab391470, Zm00031ab421460, Zm00031ab421470, Zm00031ab448340, Zm00031ab026250, Zm00031ab026810, Zm00031ab045980, Zm00031ab091870, Zm00031ab116950, Zm00031ab173300, Zm00031ab182840, Zm00031ab236910, Zm00031ab287890, Zm00031ab394160, Zm00031ab402330, Zm00031ab402360

Pathway name: volatile esters biosynthesis (during fruit ripening)

Identifier: PWY-6801
Synonyms: ethylene-stimulated fruit ester biosynthesis
Pathway class: Metabolic Clusters; Phenylpropanoid Derivative Biosynthesis
Expected taxonomic range: Viridiplantae
Expected taxonomic range: Viridiplantae
References: PMID 21450321, 9177311, 20189207

Summary (from the reference record of this pathway):
The plant hormone ethylene plays an important role in the fruit ripening stages of climacteric fruits. It triggers the formation of complex sets of flavor and aroma volatiles at specific stages of fruit ripening [PMID 9177311]. In kiwi fruits, volatile esters are formed by the action of acyltransferases belonging to BAHD (benzyl alcohol-acetyl-, anthocyanin-O-hydroxy-cinnamoyl-, anthranilate-N-hydroxycinnamoyl/benzoyl-, deacetyl-vindoline) superfamily. The BAHD proteins use Coenzyme A (CoA)-thioesters as acyl donors, and one sub group of alcohol acyltransferases produce volatile esters that are associated with fruity aroma. The alcohol acylation of ripening specific acyltransferases was molecularly analyzed [PMID 21450321]. The fruit ester profiles of the kiwifruit cultivars reach peak levels at the soft end of their eating firmness stage [PMID 9177311]. Methylsulfanyl alkanoate and benzoate esters are part of the volatile profiles of kiwifruit [PMID 20189207]. ethanol is the major alcohol detected in kiwi cultivars and nearly 50% of volatile esters are ethyl esters. About this pathway The changes of volatile profiles in response to ethylene is well researched, and the above pathway documents the volatile ester formation during specific fruit ripening stages. The substrate preferences of the alcohol acyltransferase (AAT) was analyzed and found to be variable in the AAT transcripts of kiwifruit. AT16 possessed benzoyl-CoA:alcohol O-acyltransferase activity and AT9 has an acetyl-CoA:alcohol O-acyltransferase activity. Although ethanol is the main alcohol in ripe kiwifruit, AT16 and AT9 were more reactive with n-butanol as compared to ethanol [PMID 21450321].
